Organism: Pseudomonas syringae pv. pisi str. 1704B. Proteins placed by automatic annotation (unreviewed entries).

Sub-pathway: betaine from betaine aldehyde
Step 1 of 1: betaine-aldehyde dehydrogenase (EC 1.2.1.8); choline dehydrogenase (EC 1.1.99.1). Genes: betA (PSYPI_07035, F3G523)
  betaine aldehyde + NAD(+) + H2O = glycine betaine + NADH + 2 H(+) [RHEA:15305]
  choline + A = betaine aldehyde + AH2 [RHEA:17433]

Not placed at a step:
Other members. Genes: betI (PSYPI_07055, F3G527)

Pathway: betaine biosynthesis via choline pathway (amine and polyamine biosynthesis) in Pseudomonas syringae pv. pisi str. 1704B.
